Pathway: Two-component system - Polynucleobacter paneuropaeus
KEGG pathway poh02020
Organism: Polynucleobacter paneuropaeus (Prokaryotes > Bacteria > Betaproteobacteria > Polynucleobacter)
Projected from a reference pathway through KEGG orthologs, so not all of it need apply to this organism.
Class: Environmental Information Processing > Signal transduction

Interactions and regulation (reference wiring, genes placed by orthology):
  Key: -> activation, -| inhibition, => induced expression, =| repressed expression, --- binding, -+- dissociation, ..> indirect effect, -/- lost interaction, ... state change.
  Orthophosphate is linked to phoR (relation type not given)
  phoR -> phoB (phosphorylation)
  phoB => DPM16_04750 [ALP]
  DPM16_06915 [evgS] -> DPM16_06910 [evgA] (phosphorylation)
  DPM16_02895 [glnD] -> DPM16_02550 [glnB]
  DPM16_02550 [glnB] -> DPM16_03645 [glnL]
  DPM16_03645 [glnL] -> ntrC (phosphorylation)
  Nitrogen is linked to DPM16_03645 [glnL] and DPM16_08125 [ntrY] (relation type not given)
  DPM16_08125 [ntrY] -> DPM16_08120 [ntrX] (phosphorylation)

Genes:
  phoR (DPM16_04870): phosphate regulon sensor histidine kinase PhoR [K07636; EC 2.7.13.3]
  phoB (DPM16_04875): phosphate regulon transcriptional regulatory protein PhoB [K07657]
  DPM16_04750: alkaline phosphatase [K01077; EC 3.1.3.1]
  DPM16_04900: phosphate ABC transporter substrate-binding protein PstS [K02040]
  DPM16_05850: serine peptidase [K04771; EC 3.4.21.107]
  DPM16_06530: tripartite tricarboxylate transporter permease [K07793]
  DPM16_06525: tripartite tricarboxylate transporter TctB family protein [K07794]
  DPM16_03360: tripartite tricarboxylate transporter substrate binding protein [K07795]
  DPM16_07460: heme A synthase [K02259; EC 1.17.99.9]
  DPM16_00005: chromosomal replication initiator protein DnaA [K02313]
  DPM16_06915: histidine kinase [K07679; EC 2.7.13.3]
  DPM16_06910: DNA-binding response regulator [K07690]
  DPM16_00145: fatty acid desaturase [K10255; EC 1.14.19.23, 1.14.19.45]
  DPM16_02895: [protein-PII] uridylyltransferase [K00990; EC 2.7.7.59]
  DPM16_02550: P-II family nitrogen regulator [K04751]
  DPM16_03645: PAS domain-containing sensor histidine kinase [K07708; EC 2.7.13.3]
  ntrC (DPM16_03650): nitrogen regulation protein NR(I) [K07712]
  DPM16_08125: histidine kinase [K13598; EC 2.7.13.3]
  DPM16_08120: sigma-54-dependent Fis family transcriptional regulator [K13599]
  DPM16_04240: acetyl-CoA C-acyltransferase [K00626; EC 2.3.1.9]
  DPM16_07955: C4-dicarboxylate transporter DctA [K11103]
  DPM16_06990: pilin [K02650]
  DPM16_00660: amino acid ABC transporter ATP-binding protein [K10004; EC 7.4.2.1]
  DPM16_00655: amino acid ABC transporter permease [K10002]
  DPM16_00650: amino acid ABC transporter permease [K10003]
  DPM16_00645: amino acid ABC transporter substrate-binding protein [K10001]
  petA (DPM16_00675): ubiquinol-cytochrome c reductase iron-sulfur subunit [K00411; EC 7.1.1.8]
  DPM16_00680: cytochrome bc complex cytochrome b subunit [K00412]
  DPM16_00685: cytochrome c1 [K00413]
  DPM16_00175: cytochrome c, class I [K08738]
  DPM16_06390: cytochrome ubiquinol oxidase subunit I [K00425; EC 7.1.1.7]
  DPM16_06385: cytochrome BD ubiquinol oxidase subunit II [K00426; EC 7.1.1.7]
  DPM16_01375: type I secretion protein TolC [K12340]
  DPM16_04105: hypothetical protein [K12340]
